Pathway: Nicotinate and nicotinamide metabolism - Nitrobacter vulgaris MLSD-S22
KEGG pathway nvb00760
Organism: Nitrobacter vulgaris MLSD-S22
Projected from a reference pathway through KEGG orthologs, so not all of it need apply to this organism.
Only part of this genome's gene assignments is listed here.
Class: Metabolism > Metabolism of cofactors and vitamins

## Reactions
Deamino-NAD+ => Nicotinate D-ribonucleotide. Deamino-NAD+ + H2O <=> AMP + Nicotinate D-ribonucleotide (R03004, EC 3.6.1.9). Catalysed by nucleoside triphosphate diphosphatase: mazG (ACS5HD_12495).
NAD+ => Nicotinamide D-ribonucleotide. NAD+ + H2O <=> AMP + Nicotinamide D-ribonucleotide (R00103, EC 3.6.1.9). Catalysed by nucleoside triphosphate diphosphatase: mazG.
